Photosynthesis > photorespiration > glycine decarboxylase complex > dihydrolipoyl dehydrogenase component L-protein
Malus domestica, MapMan bin assignment (PLAZA 5.0)

Identifier: 1.3.4.3
Parent bin: Photosynthesis > photorespiration > glycine decarboxylase complex

Genes assigned to this bin (2):
- MD13G1147400
- MD16G1145800
